One subsystem of EMBL GEMs Photobacterium sanctipauli A 394, a genome-scale metabolic model of Photobacterium sanctipauli A 394: 13 reactions and 19 genes.
The model file names no subsystems; reactions are grouped by the subsystem or pathway that their identifiers have in BiGG, VMH, KEGG or MetaCyc, so a group may be only a fragment of its pathway.

reaction | equation | compartment | EC | gene rule | PMID
Aspartate kinase | L-Aspartate + ATP <=> 4-Phospho-L-aspartate + ADP | cytosol | 2.7.2.4 | WP_036817766.1 or WP_036818085.1 or WP_036826389.1 or WP_081878810.1 | -
Aspartate-semialdehyde dehydrogenase | L-Aspartate 4-semialdehyde + Nicotinamide adenine dinucleotide phosphate + Phosphate <=> 4-Phospho-L-aspartate + H+ + Nicotinamide adenine dinucleotide phosphate - reduced | cytosol | 1.2.1.11 | WP_036823266.1 | -
L-allo-threonine dehydrogenase | L-Allo-threonine + Nicotinamide adenine dinucleotide phosphate <=> L-2-Amino-3-oxobutanoate + H+ + Nicotinamide adenine dinucleotide phosphate - reduced | cytosol | 1.1.1.381 | WP_036817473.1 or WP_036819022.1 | -
Homoserine dehydrogenase (NADPH) | L-Homoserine + Nicotinamide adenine dinucleotide phosphate <=> L-Aspartate 4-semialdehyde + H+ + Nicotinamide adenine dinucleotide phosphate - reduced | cytosol | 1.1.1.3 | WP_036817766.1 or WP_036826389.1 | -
Dihydrodipicolinate synthase | L-Aspartate 4-semialdehyde + Pyruvate => 2,3-Dihydrodipicolinate + H+ + 2 H2O | cytosol | - | WP_036825154.1 | -
Dihydrodipicolinate reductase (NADPH) | 2,3-Dihydrodipicolinate + H+ + Nicotinamide adenine dinucleotide phosphate - reduced => Nicotinamide adenine dinucleotide phosphate + 2,3,4,5-Tetrahydrodipicolinate | cytosol | 1.3.1.26 | WP_036818079.1 | -
Tetrahydrodipicolinate succinylase | H2O + Succinyl-CoA + 2,3,4,5-Tetrahydrodipicolinate => Coenzyme A + N-Succinyl-2-L-amino-6-oxoheptanedioate | cytosol | 2.3.1.117 | WP_036818409.1 or WP_036820540.1 | -
Succinyldiaminopimelate transaminase | 2-Oxoglutarate + N-Succinyl-LL-2,6-diaminoheptanedioate <=> L-Glutamate + N-Succinyl-2-L-amino-6-oxoheptanedioate | cytosol | 2.6.1.17 | WP_051901900.1 | -
Homoserine kinase | ATP + L-Homoserine => ADP + H+ + O-Phospho-L-homoserine | cytosol | 2.7.1.39 | WP_036817768.1 | -
Threonine synthase | H2O + O-Phospho-L-homoserine => Phosphate + L-Threonine | cytosol | 4.2.3.1 | WP_036817771.1 | -
Succinyl-diaminopimelate desuccinylase | H2O + N-Succinyl-LL-2,6-diaminoheptanedioate => LL-2,6-Diaminoheptanedioate + Succinate | cytosol | 3.5.1.18 | WP_036815790.1 or WP_036824113.1 or WP_036831231.1 | -
Diaminopimelate epimerase | LL-2,6-Diaminoheptanedioate <=> Meso-2,6-Diaminoheptanedioate | cytosol | 5.1.1.7 | WP_036819437.1 | -
Diaminopimelate decarboxylase | Meso-2,6-Diaminoheptanedioate + H+ => CO2 + L-Lysine | cytosol | 4.1.1.20 | WP_036819441.1 | -

Subsystem: Threonine and Lysine Metabolism